Two-component system - Candidatus Sarcina troglodytae
KEGG pathway sarj02020
Organism: Candidatus Sarcina troglodytae (Prokaryotes > Bacteria > Clostridia > Sarcina)
Projected from a reference pathway through KEGG orthologs, so not all of it need apply to this organism.
Class: Environmental Information Processing > Signal transduction

[Interactions and regulation (reference wiring, genes placed by orthology)]
  Key: -> activation, -| inhibition, => induced expression, =| repressed expression, --- binding, -+- dissociation, ..> indirect effect, -/- lost interaction, ... state change.
  Orthophosphate is linked to HH195_07075 [phoR] (relation type not given)
  HH195_07075 [phoR] -> HH195_02140 [phoB1] (phosphorylation)
  Potassium cation -> HH195_01445 [kdpD]
  HH195_02770 [rpoN] => HH195_09210 [pilA]
  HH195_02570 [arlS] -> HH195_02565 [arlR] (phosphorylation)

[Genes]
  HH195_07075: HAMP domain-containing protein [K07636; EC 2.7.13.3]
  HH195_02140: response regulator transcription factor [K07658]
  pstS (HH195_02225): phosphate ABC transporter substrate-binding protein PstS family protein [K02040]
  HH195_02265: phosphate ABC transporter substrate-binding protein [K02040]
  HH195_05615: trypsin-like peptidase domain-containing protein [K04771; EC 3.4.21.107]
  HH195_09015: trypsin-like serine protease [K04771; EC 3.4.21.107]
  HH195_01445: universal stress protein [K07646; EC 2.7.13.3]
  kdpA (HH195_01430): potassium-transporting ATPase subunit A [K01546]
  kdpB (HH195_01435): potassium-transporting ATPase subunit KdpB [K01547; EC 7.2.2.6]
  kdpC (HH195_01440): K(+)-transporting ATPase subunit C [K01548]
  HH195_07890: response regulator transcription factor [K07775]
  dnaA (HH195_00005): chromosomal replication initiator protein DnaA [K02313]
  HH195_02555: bifunctional lysylphosphatidylglycerol flippase/synthetase MprF [K14205; EC 2.3.2.3]
  HH195_03360: HAMP domain-containing histidine kinase [K14982; EC 2.7.13.3]
  HH195_07895: HAMP domain-containing protein [K18345; EC 2.7.13.3]
  HH195_02810: M15 family metallopeptidase [K07260; EC 3.4.17.14]
  HH195_02570: HAMP domain-containing histidine kinase [K18940; EC 2.7.13.3]
  HH195_02565: response regulator transcription factor [K18941]
  spo0A (HH195_07270): sporulation transcription factor Spo0A [K07699]
  citC (HH195_03480): [citrate (pro-3S)-lyase] ligase [K01910; EC 6.2.1.22]
  citD (HH195_03485): citrate lyase acyl carrier protein [K01646]
  citE (HH195_03490): citrate (pro-3S)-lyase subunit beta [K01644; EC 4.1.3.34]
  citF (HH195_03495): citrate lyase subunit alpha [K01643; EC 2.8.3.10]
  citX (HH195_03500): citrate lyase holo-[acyl-carrier protein] synthase [K05964; EC 2.7.7.61]
  citG (HH195_03530): triphosphoribosyl-dephospho-CoA synthase CitG [K05966; EC 2.4.2.52]
  HH195_01270: NAD-dependent malic enzyme [K00027; EC 1.1.1.38]
  HH195_03475: NADP-dependent malic enzyme [K00027; EC 1.1.1.38]
  glnA (HH195_05780): type I glutamate--ammonia ligase [K01915; EC 6.3.1.2]
  HH195_06475: glutamine synthetase type III [K01915; EC 6.3.1.2]
  HH195_00265: acetyl-CoA C-acetyltransferase [K00626; EC 2.3.1.9]
  HH195_02770: RNA polymerase factor sigma-54 [K03092]
  HH195_09210: prepilin-type N-terminal cleavage/methylation domain-containing protein [K02650]
  HH195_09230: TRAP transporter substrate-binding protein [K11688]
  HH195_09225: TRAP transporter small permease [K11689]
  HH195_09220: TRAP transporter large permease [K11690]
  wecB (HH195_08905): UDP-N-acetylglucosamine 2-epimerase (non-hydrolyzing) [K01791; EC 5.1.3.14]
